# Valine, leucine and isoleucine degradation - Candidatus Mycalebacterium zealandia
KEGG pathway mzl00280
Organism: Candidatus Mycalebacterium zealandia (Prokaryotes > Bacteria > Thermodesulfobacteriota > Mycalebacterium)
Derived from the reference map by orthology, which does not show that the pathway is active here.
Only part of this genome's gene assignments is listed here.
Class: Metabolism > Amino acid metabolism

Propanoyl-CoA metabolism, propanoyl-CoA => succinyl-CoA (module M00741, partly present)
1. Propanoyl-CoA => (S)-Methylmalonyl-CoA. ATP + Propanoyl-CoA + HCO3- <=> ADP + Orthophosphate + (S)-Methylmalonyl-CoA (R01859, EC 6.4.1.3). Catalysed by propionyl-CoA carboxylase beta subunit: GKS04_00845.
2. (S)-Methylmalonyl-CoA <=> (R)-Methylmalonyl-CoA. (R)-Methylmalonyl-CoA <=> (S)-Methylmalonyl-CoA (R02765, EC 5.1.99.1). Catalysed by methylmalonyl-CoA/ethylmalonyl-CoA epimerase: mce (GKS04_02460).
3. (R)-Methylmalonyl-CoA <=> Succinyl-CoA (R00833, EC 5.4.99.2). Catalysed by methylmalonyl-CoA mutase: scpA (GKS04_05960).

Further reactions
- Enzyme N6-(dihydrolipoyl)lysine => Enzyme N6-(lipoyl)lysine. Enzyme N6-(dihydrolipoyl)lysine + NAD+ <=> Enzyme N6-(lipoyl)lysine + NADH + H+ (R07618, EC 1.8.1.4). Catalysed by dihydrolipoyl dehydrogenase: lpdA (GKS04_03415).
- Methylmalonate => (R)-Methylmalonyl-CoA. Methylmalonate + CoA + ATP <=> (R)-Methylmalonyl-CoA + AMP + Diphosphate (R03383, EC 6.2.1.-). Catalysed by malonyl-CoA/methylmalonyl-CoA synthetase: GKS04_01745.
